Chloroalkane and chloroalkene degradation in Butyrivibrio sp. CAG:318 (metagenomic species pangenome msp_0294)
Subsystem of Gut microbiome atlas model msp_0294, a genome-scale metabolic model of Butyrivibrio sp. CAG:318 (metagenomic species pangenome msp_0294). It holds 5 reactions.
The model file names no subsystems; reactions are grouped by the subsystem or pathway that their identifiers have in BiGG, VMH, KEGG or MetaCyc, so a group may be only a fragment of its pathway.

- H2O + NAD + 2-Chloroethanal => NADH + 2 H+ + Chloroacetic acid in the cytosol. Chloroacetaldehyde:NAD+ oxidoreductase (EC 1.2.1.3), no gene assigned.
- NAD + trans-3-Chloro-2-propene-1-ol <=> NADH + H+ + 3-Chloroallyl aldehyde in the cytosol. trans-3-Chloro-2-propene-1-ol:NAD+ oxidoreductase (EC 1.1.1.1), no gene assigned.
- H2O + 3-Chloroallyl aldehyde => 3 H+ + trans-3-Chloroacrylic acid in the cytosol. rxn03552 (EC 1.2.1.3), no gene assigned.
- NAD + cis-3-Chloro-2-propene-1-ol <=> NADH + H+ + cis-3-Chloroallyl aldehyde in the cytosol. cis-3-Chloro-2-propene-1-ol:NAD+ oxidoreductase (EC 1.1.1.1), no gene assigned.
- H2O + cis-3-Chloroallyl aldehyde => 3 H+ + cis-3-Chloroacrylic acid in the cytosol. rxn06890 (EC 1.2.1.3), no gene assigned.